Pathway: beta-Lactam resistance - Pseudoprevotella muciniphila
KEGG pathway alq01501
Organism: Pseudoprevotella muciniphila (Prokaryotes > Bacteria > Bacteroidota > Pseudoprevotella)
Derived from the reference map by orthology, which does not show that the pathway is active here.
Class: Human Diseases > Drug resistance: antimicrobial

The beta-lactam antibiotics are the most widely used group of antibiotics, which exert their effect by interfering with the structural crosslinking of peptidoglycans in bacterial cell walls. Over the past decades, a rapid increase in the number of beta-lactam-resistant clinical isolates is observed. Bacterial resistance to beta-lactam antibiotics can be achieved by any of the following strategies: producing inactivating enzymes called beta-lactamases, altering the beta-lactam targets of penicillin-binding proteins (PBPs), reducing transport of beta-lactams into the periplasmic space via changes in porins, and using the mechanisms for exclusion of beta-lactams by way of efflux pumps. Resistance may result from intrinsic properties of organisms, through gene mutations, and through plasmid- and transposon-specified genes.

Interactions and regulation (reference wiring, genes placed by orthology)
beta-Lactam antibiotics inhibits C7Y71_003180 [mrcA]/C7Y71_011155 [mrcA], mrdA, C7Y71_009315 [ftsI] and the complex of C7Y71_000645 [acrB] + C7Y71_000650 [acrA] + C7Y71_004125 [tolC]/C7Y71_000640 [oprM].
beta-Lactam antibiotics indirectly activates C7Y71_000545 [ampG]/C7Y71_007805 [ampG].
C7Y71_000545 [ampG]/C7Y71_007805 [ampG] indirectly activates C7Y71_011575 [nagZ].

Genes
C7Y71_000545: MFS transporter [K08218]
C7Y71_007805: MFS transporter [K08218]
C7Y71_011575: glycoside hydrolase family 3 protein [K01207; EC 3.2.1.52]
C7Y71_000650: efflux RND transporter periplasmic adaptor subunit [K03585]
C7Y71_000645: efflux RND transporter permease subunit [K18138]
C7Y71_000640: TolC family protein [K18139]
C7Y71_004125: TolC family protein [K12340]
C7Y71_003180: penicillin-binding protein [K05366; EC 2.4.99.28, 3.4.16.4]
C7Y71_011155: penicillin-binding protein [K05366; EC 2.4.99.28, 3.4.16.4]
mrdA (C7Y71_005465): penicillin-binding protein 2 [K05515; EC 3.4.16.4]
C7Y71_009315: PASTA domain-containing protein [K03587; EC 3.4.16.4]
